Ubiquinone biosynthesis in Cardiobacterium valvarum

Class: Cofactor biosynthesis. Proteins placed by automatic annotation (unreviewed entries).

Member: 4-hydroxybenzoate polyprenyltransferase (EC 2.5.1.39). Genes: ubiA_1 (NCTC13294_00750, A0A381E394), ubiA_2 (NCTC13294_01625, A0A381EAB4)
  all-trans-octaprenyl diphosphate + 4-hydroxybenzoate = 4-hydroxy-3-(all-trans-octaprenyl)benzoate + diphosphate [RHEA:27782]
Member: 2-methoxy-6-polyprenyl-1,4-benzoquinol methylase (EC 2.1.1.201); demethylmenaquinone methyltransferase (EC 2.1.1.163). Genes: ubiE_1 (NCTC13294_00514, A0A381E0Y6)
  a 2-methoxy-6-(all-trans-polyprenyl)benzene-1,4-diol + S-adenosyl-L-methionine = a 5-methoxy-2-methyl-3-(all-trans-polyprenyl)benzene-1,4-diol + S-adenosyl-L-homocysteine + H(+) [RHEA:28286]
  a 2-demethylmenaquinol + S-adenosyl-L-methionine = a menaquinol + S-adenosyl-L-homocysteine + H(+) [RHEA:42640]
Member: 3-demethylubiquinol 3-O-methyltransferase (EC 2.1.1.64); 2-polyprenyl-6-hydroxyphenol methylase (EC 2.1.1.222). Genes: ubiG (NCTC13294_01176, A0A381E6L2)
  a 3-demethylubiquinol + S-adenosyl-L-methionine = a ubiquinol + S-adenosyl-L-homocysteine + H(+) [RHEA:44380]
  a 3-(all-trans-polyprenyl)benzene-1,2-diol + S-adenosyl-L-methionine = a 2-methoxy-6-(all-trans-polyprenyl)phenol + S-adenosyl-L-homocysteine + H(+) [RHEA:31411]
Other members. Genes: ubiB (NCTC13294_00516, A0A381E122), ubiH (NCTC13294_00964, A0A381E4Y5)
